C5-Branched dibasic acid metabolism - Corynebacterium lizhenjunii
KEGG pathway cliz00660
Organism: Corynebacterium lizhenjunii (Prokaryotes > Bacteria > Actinomycetota > Corynebacterium)
Derived from the reference map by orthology, which does not show that the pathway is active here.
Class: Metabolism > Carbohydrate metabolism

Isoleucine biosynthesis, pyruvate => 2-oxobutanoate (module M00535, partly present)
1) Pyruvate => (R)-2-Methylmalate. Reaction R07399. No gene is listed for this step.
2) (R)-2-Methylmalate <=> 2-Methylmaleate. (R)-2-Methylmalate <=> 2-Methylmaleate + H2O (R03896, EC 4.2.1.35). Catalysed by 3-isopropylmalate/(R)-2-methylmalate dehydratase large subunit: leuC (G7Y31_05190); 3-isopropylmalate/(R)-2-methylmalate dehydratase small subunit: leuD (G7Y31_05195).
3) 2-Methylmaleate <=> D-erythro-3-Methylmalate. 2-Methylmaleate + H2O <=> D-erythro-3-Methylmalate (R03898, EC 4.2.1.35). Catalysed by 3-isopropylmalate/(R)-2-methylmalate dehydratase large subunit: leuC; 3-isopropylmalate/(R)-2-methylmalate dehydratase small subunit: leuD.
4) D-erythro-3-Methylmalate <=> 2-Oxobutanoate. 2-Oxobutanoate + CO2 + NADH + H+ <=> D-erythro-3-Methylmalate + NAD+ (R00994, EC 1.1.1.85). Catalysed by 3-isopropylmalate dehydrogenase: G7Y31_05030.

Further reactions
* Pyruvate => (S)-2-Acetolactate. (S)-2-Acetolactate + CO2 <=> 2 Pyruvate (R00226, EC 2.2.1.6). Catalysed by acetolactate synthase I/II/III large subunit: G7Y31_05000, G7Y31_09565; acetolactate synthase I/III small subunit: ilvN (G7Y31_05005).
* Itaconate <=> Itaconyl-CoA. ATP + Itaconate + CoA <=> ADP + Orthophosphate + Itaconyl-CoA (R02404, EC 6.2.1.5). Catalysed by succinyl-CoA synthetase alpha subunit: sucD (G7Y31_00110); succinyl-CoA synthetase beta subunit: sucC (G7Y31_00105).
